Ubiquinone biosynthesis in Grosmannia clavigera kw1407

Class: Cofactor biosynthesis. Proteins placed by automatic annotation (unreviewed entries).

Member: 2-methoxy-6-polyprenyl-1,4-benzoquinol methylase (EC 2.1.1.201). Genes: COQ5 (CMQ_4022, F0X999)
  a 2-methoxy-6-(all-trans-polyprenyl)benzene-1,4-diol + S-adenosyl-L-methionine = a 5-methoxy-2-methyl-3-(all-trans-polyprenyl)benzene-1,4-diol + S-adenosyl-L-homocysteine + H(+) [RHEA:28286]
Member: 3-demethylubiquinol 3-O-methyltransferase (EC 2.1.1.64); polyprenyldihydroxybenzoate methyltransferase (EC 2.1.1.114). Genes: COQ3 (CMQ_2513, F0XGB6)
  a 3-demethylubiquinol + S-adenosyl-L-methionine = a ubiquinol + S-adenosyl-L-homocysteine + H(+) [RHEA:44380]
  a 3-demethylubiquinone + S-adenosyl-L-methionine = a ubiquinone + S-adenosyl-L-homocysteine [RHEA:81215]
  a 3,4-dihydroxy-5-(all-trans-polyprenyl)benzoate + S-adenosyl-L-methionine = a 4-hydroxy-3-methoxy-5-(all-trans-polyprenyl)benzoate + S-adenosyl-L-homocysteine + H(+) [RHEA:44452]
Member: 4-hydroxybenzoate polyprenyltransferase (EC 2.5.1.39). Genes: CMQ_4876 (F0XV17)
  an all-trans-polyprenyl diphosphate + 4-hydroxybenzoate = a 4-hydroxy-3-(all-trans-polyprenyl)benzoate + diphosphate [RHEA:44504]
Member: 3-demethoxyubiquinol 3-hydroxylase (EC 1.14.99.60). Genes: COQ7 (CMQ_1510, F0XCX9)
  a 5-methoxy-2-methyl-3-(all-trans-polyprenyl)benzene-1,4-diol + AH2 + O2 = a 3-demethylubiquinol + A + H2O [RHEA:50908]
Member: 4-hydroxy-3-methoxy-5-polyprenylbenzoate decarboxylase (EC 4.1.1.130). Genes: COQ4 (CMQ_3675, F0X9N4)
  a 4-hydroxy-3-methoxy-5-(all-trans-polyprenyl)benzoate + H(+) = a 2-methoxy-6-(all-trans-polyprenyl)phenol + CO2 [RHEA:81179]
Member: 4-hydroxy-3-polyprenylbenzoate 5-hydroxylase (EC 1.14.15.45); 2-methoxy-6-polyprenylphenol 4-hydroxylase (EC 1.14.15.46). Genes: COQ6 (CMQ_408, F0XE53)
  a 4-hydroxy-3-(all-trans-polyprenyl)benzoate + 2 reduced [2Fe-2S]-[ferredoxin] + O2 + 2 H(+) = a 3,4-dihydroxy-5-(all-trans-polyprenyl)benzoate + 2 oxidized [2Fe-2S]-[ferredoxin] + H2O [RHEA:81195]
  a 2-methoxy-6-(all-trans-polyprenyl)phenol + 2 reduced [2Fe-2S]-[ferredoxin] + O2 + 2 H(+) = a 2-methoxy-6-(all-trans-polyprenyl)benzene-1,4-diol + 2 oxidized [2Fe-2S]-[ferredoxin] + H2O [RHEA:81183]
Other members. Genes: CMQ_2008 (F0XNH1)
